EMBL GEMs Pelagibaca bermudensis HTCC2601: Glycerolipid metabolism
Organism: Pelagibaca bermudensis HTCC2601
3 reactions and 4 genes.
The model file names no subsystems; reactions are grouped by the subsystem or pathway that their identifiers have in BiGG, VMH, KEGG or MetaCyc, so a group may be only a fragment of its pathway.

1. Alcohol dehydrogenase  glycerol  NADP (ALCD19y), EC 1.1.1.72
   D-Glyceraldehyde + H+ + NADPH → Glycerol + NADP+  (cytosol)
   Genes: WP_007794441.1

2. Dihydroxyacetone kinase (DHAK), EC 2.7.1.29
   ATP + Dihydroxyacetone → ADP + Dihydroxyacetone phosphate + H+  (cytosol)
   Genes: WP_007801857.1

3. D-Glyceraldehyde dehydrogenase (GLYALDDr), EC 1.2.1.3
   D-Glyceraldehyde + H2O + NAD+ → (R)-Glycerate + 2 H+ + NADH  (cytosol)
   Genes: WP_007797958.1 or WP_007803088.1

Genes: WP_007794441.1, WP_007801857.1, WP_007797958.1, WP_007803088.1